Organism: Croceicoccus marinus. Proteins placed by automatic annotation (unreviewed entries).

Sub-pathway: dimethylallyl diphosphate from (2E)-4-hydroxy-3-methylbutenyl diphosphate
Step 1 of 1: 4-hydroxy-3-methylbut-2-enyl diphosphate reductase (EC 1.17.7.4). Genes: ispH (A9D14_10625, A0A1Z1FCS4)
  dimethylallyl diphosphate + 2 oxidized [2Fe-2S]-[ferredoxin] + H2O = (2E)-4-hydroxy-3-methylbut-2-enyl diphosphate + 2 reduced [2Fe-2S]-[ferredoxin] + 2 H(+) [RHEA:24825]
  isopentenyl diphosphate + 2 oxidized [2Fe-2S]-[ferredoxin] + H2O = (2E)-4-hydroxy-3-methylbut-2-enyl diphosphate + 2 reduced [2Fe-2S]-[ferredoxin] + 2 H(+) [RHEA:24488]

Pathway: dimethylallyl diphosphate biosynthesis (isoprenoid biosynthesis) in Croceicoccus marinus.
